Amino acid metabolism > degradation > branched-chain amino acid > leucine > hydroxymethylglutaryl-CoA lyase
Triticum dicoccoides, MapMan bin assignment (PLAZA 5.0)

Identifier: 4.2.7.5.2
Parent bin: Amino acid metabolism > degradation > branched-chain amino acid > leucine

Genes assigned to this bin (4):
- LOC119308361 (hydroxymethylglutaryl-CoA lyase, mitochondrial-like)
- TRIDC5AG023350
- TRIDC3AG025790
- TRIDC3BG029550
